# Glycolysis / Gluconeogenesis - Danio rerio (zebrafish)
KEGG pathway dre00010
Organism: Danio rerio (zebrafish) (Eukaryotes > Animals > Fishes > Cypriniformes)
Genes are placed on KEGG's reference pathway by orthology. The organism may not use every step.
Class: Metabolism > Carbohydrate metabolism

Glycolysis is the process of converting glucose into pyruvate and generating small amounts of ATP (energy) and NADH (reducing power). It is a central pathway that produces important precursor metabolites: six-carbon compounds of glucose-6P and fructose-6P and three-carbon compounds of glycerone-P, glyceraldehyde-3P, glycerate-3P, phosphoenolpyruvate, and pyruvate. Acetyl-CoA, another important precursor metabolite, is produced by oxidative decarboxylation of pyruvate. When the enzyme genes of this pathway are examined in completely sequenced genomes, the reaction steps of three-carbon compounds from glycerone-P to pyruvate form a conserved core module, which is found in almost all organisms and which sometimes contains operon structures in bacterial genomes. Gluconeogenesis is a synthesis pathway of glucose from noncarbohydrate precursors. It is essentially a reversal of glycolysis with minor variations of alternative paths.

Glycolysis (Embden-Meyerhof pathway), glucose => pyruvate (module M00001, complete in this genome):
Step 1: alpha-D-Glucose => alpha-D-Glucose 6-phosphate. ATP + alpha-D-Glucose <=> ADP + alpha-D-Glucose 6-phosphate (R01786, EC 2.7.1.1, 2.7.1.2). Catalysed by hexokinase: hkdc1 (321224), hk2 (406339), hk1 (406791); glucokinase: gck (751668). Alternatively: alpha-D-Glucose + ADP <=> alpha-D-Glucose 6-phosphate + AMP (R09085, EC 2.7.1.147). Catalysed by ADP-dependent glucokinase: adpgk (557919), adpgk2 (566398).
Step 2: alpha-D-Glucose 6-phosphate <=> D-Fructose 6-phosphate (R13199, EC 5.3.1.9). Catalysed by glucose-6-phosphate isomerase: gpia (246094), gpib (246095).
Step 3: D-Fructose 6-phosphate => D-Fructose 1,6-bisphosphate. ATP + D-Fructose 6-phosphate <=> ADP + D-Fructose 1,6-bisphosphate (R00756, EC 2.7.1.11). Catalysed by 6-phosphofructokinase 1: pfkma (447836), pfklb (550259), pfkpa (560944), pfkpb (561416), pfkmb (568001), pfkla (570106).
Step 4: D-Fructose 1,6-bisphosphate <=> Glycerone phosphate + D-Glyceraldehyde 3-phosphate (R01068, EC 4.1.2.13). Catalysed by fructose-bisphosphate aldolase, class I: aldob (321664), aldoaa (336425), aldocb (369193), aldoab (406496).
Step 5: Glycerone phosphate <=> D-Glyceraldehyde 3-phosphate. D-Glyceraldehyde 3-phosphate <=> Glycerone phosphate (R01015, EC 5.3.1.1). Catalysed by triosephosphate isomerase (TIM): tpi1a (192309), tpi1b (560753).
Step 6: D-Glyceraldehyde 3-phosphate <=> 3-Phospho-D-glyceroyl phosphate. D-Glyceraldehyde 3-phosphate + Orthophosphate + NAD+ <=> 3-Phospho-D-glyceroyl phosphate + NADH + H+ (R01061, EC 1.2.1.12). Catalysed by glyceraldehyde 3-phosphate dehydrogenase (phosphorylating): gapdh (317743); glyceraldehyde-3-phosphate dehydrogenase (phosphorylating), spermatogenic: gapdhs (406367).
Step 7: 3-Phospho-D-glyceroyl phosphate <=> 3-Phospho-D-glycerate. ATP + 3-Phospho-D-glycerate <=> ADP + 3-Phospho-D-glyceroyl phosphate (R01512, EC 2.7.2.3). Catalysed by phosphoglycerate kinase: pgk1 (406696).
Step 8: 3-Phospho-D-glycerate <=> 2-Phospho-D-glycerate. 2-Phospho-D-glycerate <=> 3-Phospho-D-glycerate (R01518, EC 5.4.2.11). Catalysed by 2,3-bisphosphoglycerate-dependent phosphoglycerate mutase: pgam1a (323107), pgam1b (327165), pgam2 (572733); bisphosphoglycerate/phosphoglycerate mutase: bpgm (436903).
Step 9: 2-Phospho-D-glycerate <=> Phosphoenolpyruvate. 2-Phospho-D-glycerate <=> Phosphoenolpyruvate + H2O (R00658, EC 4.2.1.11). Catalysed by enolase 1/2/3: eno1a (334116), eno3 (378963), eno1b (393668), eno2 (402874); enolase 4: eno4 (558487).
Step 10: Phosphoenolpyruvate => Pyruvate. ATP + Pyruvate <=> ADP + Phosphoenolpyruvate (R00200, EC 2.7.1.40). Catalysed by pyruvate kinase: pklr (114551), pkma (335817), pkmb (445094).

Gluconeogenesis, oxaloacetate => fructose-6P (module M00003, complete in this genome):
Step 1: Oxaloacetate => Phosphoenolpyruvate. GTP + Oxaloacetate <=> GDP + Phosphoenolpyruvate + CO2 (R00431, EC 4.1.1.32). Catalysed by phosphoenolpyruvate carboxykinase (GTP): pck1 (378727), pck2 (406473). Alternatively: ITP + Oxaloacetate <=> IDP + Phosphoenolpyruvate + CO2 (R00726, EC 4.1.1.32). Catalysed by phosphoenolpyruvate carboxykinase (GTP): pck1, pck2.
Step 2: Phosphoenolpyruvate <=> 2-Phospho-D-glycerate. Reaction R00658 (eno1a, eno3, eno1b, eno2, eno4), as in step 9 of module M00001.
Step 3: 2-Phospho-D-glycerate <=> 3-Phospho-D-glycerate. Reaction R01518 (pgam1a, pgam1b, pgam2, bpgm), as in step 8 of module M00001.
Step 4: 3-Phospho-D-glycerate <=> 3-Phospho-D-glyceroyl phosphate. Reaction R01512 (pgk1), as in step 7 of module M00001.
Step 5: 3-Phospho-D-glyceroyl phosphate <=> D-Glyceraldehyde 3-phosphate. Reaction R01061 (gapdh, gapdhs), as in step 6 of module M00001.
Step 6: D-Glyceraldehyde 3-phosphate <=> Glycerone phosphate. Reaction R01015 (tpi1a, tpi1b), as in step 5 of module M00001.
Step 7: Glycerone phosphate + D-Glyceraldehyde 3-phosphate <=> D-Fructose 1,6-bisphosphate. Reaction R01068 (aldob, aldoaa, aldocb, aldoab), as in step 4 of module M00001.
Step 8: D-Fructose 1,6-bisphosphate => D-Fructose 6-phosphate. D-Fructose 1,6-bisphosphate + H2O <=> D-Fructose 6-phosphate + Orthophosphate (R00762, EC 3.1.3.11). Catalysed by fructose-1,6-bisphosphatase I: fbp1b (282672), fbp1a (335231), fbp2 (445505).

Pyruvate oxidation, pyruvate => acetyl-CoA (module M00307, complete in this genome):
Step 1: Pyruvate + Thiamin diphosphate => 2-(alpha-Hydroxyethyl)thiamine diphosphate. Pyruvate + Thiamin diphosphate <=> 2-(alpha-Hydroxyethyl)thiamine diphosphate + CO2 (R00014, EC 1.2.4.1). Catalysed by pyruvate dehydrogenase E1 component subunit alpha: pdha1a (406702), pdha1b (436672); pyruvate dehydrogenase E1 component subunit beta: pdhb (406428).
Step 2: 2-(alpha-Hydroxyethyl)thiamine diphosphate + Enzyme N6-(lipoyl)lysine <=> [Dihydrolipoyllysine-residue acetyltransferase] S-acetyldihydrolipoyllysine + Thiamin diphosphate (R03270, EC 1.2.4.1). Catalysed by pyruvate dehydrogenase E1 component subunit alpha: pdha1a, pdha1b; pyruvate dehydrogenase E1 component subunit beta: pdhb.
Step 3: [Dihydrolipoyllysine-residue acetyltransferase] S-acetyldihydrolipoyllysine <=> Acetyl-CoA + Enzyme N6-(dihydrolipoyl)lysine. Acetyl-CoA + Enzyme N6-(dihydrolipoyl)lysine <=> CoA + [Dihydrolipoyllysine-residue acetyltransferase] S-acetyldihydrolipoyllysine (R02569, EC 2.3.1.12). Catalysed by pyruvate dehydrogenase E2 component (dihydrolipoyllysine-residue acetyltransferase): dlat (324201).
Alternative to steps 1-3: Pyruvate => Acetyl-CoA. Pyruvate + CoA + NAD+ <=> Acetyl-CoA + CO2 + NADH + H+ (R00209, EC 1.2.1.104). Catalysed by pyruvate dehydrogenase E1 component subunit alpha: pdha1a, pdha1b; pyruvate dehydrogenase E1 component subunit beta: pdhb; dihydrolipoyl dehydrogenase: dld (399479); pyruvate dehydrogenase E2 component (dihydrolipoyllysine-residue acetyltransferase): dlat.
Step 4: Enzyme N6-(dihydrolipoyl)lysine <=> Enzyme N6-(lipoyl)lysine. Enzyme N6-(dihydrolipoyl)lysine + NAD+ <=> Enzyme N6-(lipoyl)lysine + NADH + H+ (R07618, EC 1.8.1.4). Catalysed by dihydrolipoyl dehydrogenase: dld.

Further reactions:
alpha-D-Glucose <=> beta-D-Glucose (R01602, EC 5.1.3.3). Catalysed by aldose 1-epimerase: galm (436646).
beta-D-Glucose => beta-D-Glucose 6-phosphate. ATP + beta-D-Glucose <=> ADP + beta-D-Glucose 6-phosphate (R01600, EC 2.7.1.1, 2.7.1.2). Catalysed by hexokinase: hkdc1, hk2, hk1; glucokinase: gck.
beta-D-Glucose <=> beta-D-Glucose 6-phosphate. beta-D-Glucose + ADP <=> beta-D-Glucose 6-phosphate + AMP (R09086, EC 2.7.1.147). Catalysed by ADP-dependent glucokinase: adpgk, adpgk2.
alpha-D-Glucose 6-phosphate => alpha-D-Glucose. alpha-D-Glucose 6-phosphate + H2O <=> alpha-D-Glucose + Orthophosphate (R01788, EC 3.1.3.9). Catalysed by glucose-6-phosphatase: g6pc1b (100000750), g6pc1a.1 (445118), g6pc1a.2 (563180), g6pc3 (790919).
alpha-D-Glucose 6-phosphate <=> beta-D-Glucose 6-phosphate (R02739, EC 5.3.1.9). Catalysed by glucose-6-phosphate isomerase: gpia, gpib.
alpha-D-Glucose 6-phosphate <=> beta-D-Fructose 6-phosphate (R02740, EC 5.3.1.9). Catalysed by glucose-6-phosphate isomerase: gpia, gpib.
3-Phospho-D-glyceroyl phosphate <=> 2,3-Bisphospho-D-glycerate (R01662, EC 5.4.2.4). Catalysed by bisphosphoglycerate/phosphoglycerate mutase: bpgm.
2,3-Bisphospho-D-glycerate <=> 3-Phospho-D-glycerate. 2,3-Bisphospho-D-glycerate + Protein histidine <=> 3-Phospho-D-glycerate + Protein N(tau)-phospho-L-histidine (R01516, EC 5.4.2.11). Catalysed by bisphosphoglycerate/phosphoglycerate mutase: bpgm.
2,3-Bisphospho-D-glycerate => 2-Phospho-D-glycerate. 2,3-Bisphospho-D-glycerate + H2O <=> 2-Phospho-D-glycerate + Orthophosphate (R09532, EC 3.1.3.80). Catalysed by multiple inositol-polyphosphate phosphatase / 2,3-bisphosphoglycerate 3-phosphatase: minpp1b (394075), minpp1a (561891).
Acetate => Acetyl-CoA. ATP + Acetate + CoA <=> AMP + Diphosphate + Acetyl-CoA (R00235, EC 6.2.1.1). Catalysed by acetyl-CoA synthetase: acss2 (436914), acss1 (541435), acss2l (560020).
Acetaldehyde <=> Acetate. Acetaldehyde + NAD+ + H2O <=> Acetate + NADH + H+ (R00710, EC 1.2.1.3). Catalysed by aldehyde dehydrogenase (NAD+): aldh3a1 (100000026), aldh3a2a (323653), aldh2.2 (368239), aldh2.1 (393462), aldh3a2b (447920), aldh16a1 (492710); aldehyde dehydrogenase family 9 member A1: aldh9a1a.1 (100005587), aldh9a1a.2 (100006238), aldh9a1b (399481); aldehyde dehydrogenase family 7 member A1: aldh7a1 (334197).
Acetaldehyde <=> Acetate. Acetaldehyde + NADP+ + H2O <=> Acetate + NADPH + H+ (R00711, EC 1.2.1.5). Catalysed by aldehyde dehydrogenase (NAD(P)+): aldh3b1 (282559), aldh3b4 (557008).
(S)-Lactate <=> Pyruvate. (S)-Lactate + NAD+ <=> Pyruvate + NADH + H+ (R00703, EC 1.1.1.27). Catalysed by L-lactate dehydrogenase: ldha (30496), ldhba (30497), ldhbb (436747).
Ethanol <=> Acetaldehyde. Ethanol + NADP+ <=> Acetaldehyde + NADPH + H+ (R00746, EC 1.1.1.2). Catalysed by alcohol dehydrogenase (NADP+): akr1a1a (445326), akr1a1b (799805).
Ethanol <=> Acetaldehyde. Ethanol + NAD+ <=> Acetaldehyde + NADH + H+ (R00754, EC 1.1.1.1). Catalysed by S-(hydroxymethyl)glutathione dehydrogenase / alcohol dehydrogenase: adh5 (116517), adh8a (322482), adh5l (393427), adh8b (402841), zgc:77938 (402939).
D-Glucose 1-phosphate <=> alpha-D-Glucose 6-phosphate (R00959, EC 5.4.2.2). Catalysed by phosphoglucomutase: pgm1 (394000); phosphoglucomutase / phosphopentomutase: pgm2 (405822).

Compounds on the reference map, across all species:
Pyruvate; Acetyl-CoA; D-Glucose; Acetate; Oxaloacetate; Thiamin diphosphate; Phosphoenolpyruvate; Acetaldehyde; D-Fructose 6-phosphate; D-Glucose 1-phosphate; Glycerone phosphate; D-Glyceraldehyde 3-phosphate; (S)-Lactate; 3-Phospho-D-glycerate; beta-D-Glucose; 3-Phospho-D-glyceroyl phosphate; alpha-D-Glucose; D-Fructose 1,6-bisphosphate; Ethanol; 2-Phospho-D-glycerate; alpha-D-Glucose 6-phosphate; 2,3-Bisphospho-D-glycerate; beta-D-Glucose 6-phosphate; Salicin; 2-(alpha-Hydroxyethyl)thiamine diphosphate; Arbutin; Arbutin 6-phosphate; Salicin 6-phosphate; Enzyme N6-(lipoyl)lysine; Enzyme N6-(dihydrolipoyl)lysine; [Dihydrolipoyllysine-residue acetyltransferase] S-acetyldihydrolipoyllysine

Modules complete in this genome:
Glycolysis, core module involving three-carbon compounds (M00002)
Gluconeogenesis, oxaloacetate => fructose-6P (M00003)
Glycolysis (Embden-Meyerhof pathway), glucose => pyruvate (M00001)
Pyruvate oxidation, pyruvate => acetyl-CoA (M00307)

Related pathways:
Citrate cycle (TCA cycle); Pentose phosphate pathway; Starch and sucrose metabolism; Pyruvate metabolism; Propanoate metabolism

References:
Nishizuka Y (ed). [Metabolic Maps] (In Japanese) Tokyo Kagaku Dojin (1980)
Nishizuka Y et al. [Cellular Functions and Metabolic Maps] (In Japanese) Tokyo Kagaku Dojin (1997)
Michal G. Biochemical Pathways Wiley (1999)
